# Multi-process regulation > calcium-dependent signalling > SnRK2-interacting calcium sensor activities > SRC2-clade calcium sensor

Organism: Brassica rapa
Source: MapMan bin assignment (PLAZA 5.0)

Genes assigned to this bin (2):
- BraA03t11682Z
- BraA09t37565Z

Identifier: 27.7.3.4
Parent bin: Multi-process regulation > calcium-dependent signalling > SnRK2-interacting calcium sensor activities
